Biotin biosynthesis in Rhodanobacter thiooxydans

Class: Cofactor biosynthesis. Proteins placed by automatic annotation (unreviewed entries).

Sub-pathway: 7,8-diaminononanoate from 8-amino-7-oxononanoate (SAM route)
Step 1 of 1: adenosylmethionine--8-amino-7-oxononanoate transaminase (EC 2.6.1.62). Genes: bioA (RHOFW104T7_04065, A0A154QM65)
  (8S)-8-amino-7-oxononanoate + S-adenosyl-L-methionine = S-adenosyl-4-methylsulfanyl-2-oxobutanoate + (7R,8S)-7,8-diammoniononanoate [RHEA:16861]

Sub-pathway: biotin from 7,8-diaminononanoate
Step 1 of 2: dethiobiotin synthase (EC 6.3.3.3). Genes: bioD (RHOFW104T7_14240, A0A154QI24)
  (7R,8S)-7,8-diammoniononanoate + CO2 + ATP = (4R,5S)-dethiobiotin + ADP + phosphate + 3 H(+) [RHEA:15805]
Step 2 of 2: biotin synthase (EC 2.8.1.6). Genes: bioB (RHOFW104T7_09465, A0A154QJG1)
  (4R,5S)-dethiobiotin + (sulfur carrier)-SH + 2 reduced [2Fe-2S]-[ferredoxin] + 2 S-adenosyl-L-methionine = (sulfur carrier)-H + biotin + 2 5'-deoxyadenosine + 2 L-methionine + 2 oxidized [2Fe-2S]-[ferredoxin] [RHEA:22060]

Not placed at a step:
Member: malonyl-[acyl-carrier protein] O-methyltransferase (EC 2.1.1.197). Genes: bioC (RHOFW104T7_09445, A0A154QJG0)
  malonyl-[ACP] + S-adenosyl-L-methionine = malonyl-[ACP] methyl ester + S-adenosyl-L-homocysteine [RHEA:17105]
Member: 8-amino-7-oxononanoate synthase (EC 2.3.1.47). Genes: bioF (RHOFW104T7_09460, A0A154QKM7)
  6-carboxyhexanoyl-[ACP] + L-alanine + H(+) = (8S)-8-amino-7-oxononanoate + holo-[ACP] + CO2 [RHEA:42288]
Member: pimeloyl-[acyl-carrier protein] methyl ester esterase (EC 3.1.1.85). Genes: bioH (RHOFW104T7_09450, A0A154QKE2)
  6-carboxyhexanoyl-[ACP] methyl ester + H2O = 6-carboxyhexanoyl-[ACP] + methanol + H(+) [RHEA:42700]
